Glutamate metabolism in Pseudoduganella violaceinigra DSM 15887
Subsystem of EMBL GEMs Pseudoduganella violaceinigra DSM 15887, a genome-scale metabolic model of Pseudoduganella violaceinigra DSM 15887. It holds 6 reactions and 7 genes.
The model file names no subsystems; reactions are grouped by the subsystem or pathway that their identifiers have in BiGG, VMH, KEGG or MetaCyc, so a group may be only a fragment of its pathway.

reaction | equation | compartment | EC | gene rule | PMID
GLUNpp: Glutaminase | L-Glutamine + H2O => L-Glutamate + Ammonium | periplasm | 6.3.5.5 | WP_028103756.1 | -
GLNS: Glutamine synthetase | ATP + L-Glutamate + Ammonium => ADP + L-Glutamine + H+ + Phosphate | cytosol | 6.3.1.2 | WP_028100714.1 or WP_028102101.1 | -
GLUN: Glutaminase | L-Glutamine + H2O => L-Glutamate + Ammonium | cytosol | 6.3.5.5 | WP_028103756.1 | -
GLUDxi: Glutamate dehydrogenase  NAD | L-Glutamate + H2O + NAD+ => 2-Oxoglutarate + H+ + NADH + Ammonium | cytosol | 1.4.1.4 | WP_028102636.1 or WP_028103836.1 | -
GLUDy: Glutamate dehydrogenase (NADP) | L-Glutamate + H2O + NADP+ <=> 2-Oxoglutarate + H+ + NADPH + Ammonium | cytosol | 1.4.1.4 | WP_028103836.1 | -
GLUSy: Glutamate synthase (NADPH) | 2-Oxoglutarate + L-Glutamine + H+ + NADPH => 2 L-Glutamate + NADP+ | cytosol | 1.4.1.13 | WP_028103522.1 and WP_028103523.1 | -